Phenylalanine metabolism - Halococcus dombrowskii
KEGG pathway hdo00360
Organism: Halococcus dombrowskii (Prokaryotes > Archaea > Methanobacteriota > Halococcus)
Derived from the reference map by orthology, which does not show that the pathway is active here.
Class: Metabolism > Amino acid metabolism

[Reactions]
  Phenylacetic acid => Phenylacetyl-CoA. ATP + Phenylacetic acid + CoA <=> AMP + Diphosphate + Phenylacetyl-CoA (R02539, EC 6.2.1.30). Catalysed by phenylacetate-CoA ligase: MUK72_11630.
  Phenylacetyl-CoA => 2-(1,2-Epoxy-1,2-dihydrophenyl)acetyl-CoA. Phenylacetyl-CoA + Oxygen + NADPH + H+ <=> 2-(1,2-Epoxy-1,2-dihydrophenyl)acetyl-CoA + H2O + NADP+ (R09838, EC 1.14.13.149). Catalysed by ring-1,2-phenylacetyl-CoA epoxidase subunit PaaA: paaA (MUK72_11620); ring-1,2-phenylacetyl-CoA epoxidase subunit PaaB: MUK72_11615; ring-1,2-phenylacetyl-CoA epoxidase subunit PaaC: paaC (MUK72_11610).
  (3S)-3-Hydroxyadipyl-CoA => 3-Oxoadipyl-CoA. (3S)-3-Hydroxyadipyl-CoA + NAD+ <=> 3-Oxoadipyl-CoA + NADH + H+ (R06941, EC 1.1.1.157). Catalysed by 3-hydroxybutyryl-CoA dehydrogenase: MUK72_05565.
  Phenylpyruvate <=> L-Phenylalanine. L-Phenylalanine + 2-Oxoglutarate <=> Phenylpyruvate + L-Glutamate (R00694, EC 2.6.1.1, 2.6.1.9). Catalysed by aspartate aminotransferase: MUK72_08955, MUK72_13430; histidinol-phosphate aminotransferase: hisC (MUK72_07270).
  2-Phenylacetamide => Phenylacetic acid. 2-Phenylacetamide + H2O <=> Phenylacetic acid + Ammonia (R02540, EC 3.5.1.4). Catalysed by amidase: MUK72_07820.
  L-Phenylalanine => 2-Phenylacetamide. L-Phenylalanine + Oxygen <=> 2-Phenylacetamide + CO2 (R00698, EC 1.11.1.21). Catalysed by catalase-peroxidase: katG (MUK72_14180).
